Organism: Brassica napus
Source: MapMan bin assignment (PLAZA 5.0)

Genes assigned to this bin (2):
- C06p25760
- A07p24370

MapMan bin: Lipid metabolism > glycerolipid biosynthesis > phosphatidylglycerol > phosphatidylglycerophosphate phosphatase (PGPP)
Identifier: 5.2.7.3
Parent bin: Lipid metabolism > glycerolipid biosynthesis > phosphatidylglycerol
